MapMan bin: Protein biosynthesis > organelle machinery > plastidial ribosome > small ribosomal subunit proteome > component psRPS16
Species: Glycine max
Database: MapMan bin assignment (PLAZA 5.0)
Identifier: 17.7.2.2.16
Parent bin: Protein biosynthesis > organelle machinery > plastidial ribosome > small ribosomal subunit proteome

Genes assigned to this bin (2):
- Glyma.15G248550
- Glyma.16G088900
